Organism: Mycolicibacterium hassiacum DSM 44199. Proteins placed by automatic annotation (unreviewed entries).

Member. Genes: hypF (C731_1617, K5BG29)
  C-terminal L-cysteinyl-[HypE protein] + carbamoyl phosphate + ATP + H2O = C-terminal S-carboxamide-L-cysteinyl-[HypE protein] + AMP + phosphate + diphosphate + H(+) [RHEA:55636]

Pathway: [NiFe] hydrogenase maturation (protein modification) in Mycolicibacterium hassiacum DSM 44199.
